Organism: Miscanthus sinensis
Source: MapMan bin assignment (PLAZA 5.0)

Genes assigned to this bin (2):
- Misin03G159500
- Misin04G182300

MapMan bin: RNA processing > messenger ribonucleoparticle (mRNP) export > TREX-2 mRNP trafficking complex > component PCID2/Thp1
Identifier: 16.10.2.2
Parent bin: RNA processing > messenger ribonucleoparticle (mRNP) export > TREX-2 mRNP trafficking complex
